Organism: Rattus norvegicus

Inferred computationally, by protein orthology, from the curated human pathway; names of forms and residue numbers follow that pathway's proteins.

Steps, following the curated links (steps without a link are placed after those that make their inputs):

Step 1: Recruitment of VAV1 to p-6Y-SYK
PIP3 [plasma membrane] + VAV1,2,3 [cytosol] + clustered IgG-Ag:p-FCGRs:p-6Y-SYK [plasma membrane] => clustered IgG-Ag:p-FCGRs:p-6Y-SYK:VAV [plasma membrane]
Where:
  PIP3 = 1-phosphatidyl-1D-myo-inositol 3,4,5-trisphosphate(7-)
  VAV1,2,3 = any of VAV1, VAV2, VAV3
  clustered IgG-Ag:p-FCGRs:p-6Y-SYK = complex of clustered IgG-Ag:p-FCGRs, p-6Y-SYK (Syk)
  clustered IgG-Ag:p-FCGRs = complex of p-FCGRs, Antigen:IgG
  p-FCGRs = any of FCGRIA:p-Y160,Y171-CD3G dimer, phospho-Fcgr2 (Fcgr2b)
  FCGRIA:p-Y160,Y171-CD3G dimer = complex of FCGR1A, p-Y160,Y171-CD3G dimer
  p-Y160,Y171-CD3G dimer = complex of 2 phospho-Cd3g
  phospho-Cd3g: with O4'-phospho-L-tyrosine at 160, O4'-phospho-L-tyrosine at 171
  phospho-Fcgr2 (Fcgr2b): with O4'-phospho-L-tyrosine at 288, O4'-phospho-L-tyrosine at 304
  Antigen:IgG = complex of Antigen, IgG
  IgG = complex of 2 IgG Heavy Chain, 2 Ig Antibody Light Chain
  IgG Heavy Chain = complex of IgG C region, Ig Heavy Chain V Region
  IgG C region = any of Homologues of IGHG1, Homologues of IGHG3
  Homologues of IGHG1 = any of P20759(1-399), P20762(1-399)
  Homologues of IGHG3 = any of P20759(1-446), P20762(1-446)
  Ig Heavy Chain V Region = any of Homologues of IgH heavy chain V-III region VH26 precursor, Homologues of Ig heavy chain V-I region EU, Homologues of IGHV1-2, M0RBD5, Homologues of Ig heavy chain V-II region NEWM, Homologues of Ig heavy chain V-II region OU, Homologues of Ig heavy chain V-III region BRO, Homologues of Ig heavy chain V-III region DOB, Homologues of Ig heavy chain V-II region ARH-77
  Homologues of IgH heavy chain V-III region VH26 precursor = any of ENSRNOG00000063707 homologue A0A8I5Y662, ENSRNOG00000064481 homologue A0A8I5Y9S1, ENSRNOG00000067603 homologue A0A8I6A6C3, ENSRNOG00000062915 homologue A0A8I6A938, IgH  heavy chain V-III region VH26 precursor homologue A0A8I6AD89, IgH  heavy chain V-III region VH26 precursor homologue A0A8I6AEB7, ENSRNOG00000063148 homologue A0A8I6AEV5, ENSRNOG00000066971 homologue A0A8I6AH36, ENSRNOG00000062682 homologue A0A8I6AKK2, IgH  heavy chain V-III region VH26 precursor homologue A0A8I6AM09, IgH  heavy chain V-III region VH26 precursor homologue A0A8I6AP25, ENSRNOG00000062976 homologue F1LYU3
  Homologues of Ig heavy chain V-I region EU = any of A0A8I5Y4D3, A0A8I5Y817, A0A8I5Y846, A0A8I5YB87, Ighl12, ENSRNOG00000064886 (Ighl12), ENSRNOG00000063549 (Ighv-ps3), A0A8I6A6W7, ENSRNOG00000062685, ENSRNOG00000062820, A0A8I6ADW6, ENSRNOG00000070415, A0A8I6AHX6, A0A8I6AI27, A0A8I6AIU4, A0A8I6AJQ0, ENSRNOG00000063713 homologue A0A8I6AKH5, A0A8I6ANR9, ENSRNOG00000064490 (LOC120093169), A0A8I6AUX9, A0A8I6G2R9, A0A8I6GB19, A0A8I6GB78, A0A8I6GB90, D3ZC54, D3ZCD6, D3ZWD9, F1LYM5, M0R692, M0RE02
  Homologues of IGHV1-2 = any of IGHV1-2, Ighl12, IGHV1-2 (Ighl12), IGHV1-2 (Ighv-ps3), IGHV1-2 (ENSRNOG00000062685), IGHV1-2 (ENSRNOG00000062820), IGHV1-2 (ENSRNOG00000070415), IGHV1-2 (LOC120093169), IGHV1-2 homologue D3ZC54, IGHV1-2 homologue D3ZCD6, IGHV1-2 homologue D3ZWD9, IGHV1-2 homologue F1LYM5, IGHV1-2 homologue M0R692, IGHV1-2 homologue M0RE02
  Homologues of Ig heavy chain V-II region NEWM = any of ENSRNOG00000069940, ENSRNOG00000063341, AABR07065781.1, AABR07065812.2
  Homologues of Ig heavy chain V-II region OU = any of AABR07065813.1, A0A0G2K980, ENSRNOG00000066926, ENSRNOG00000065191 (Ighl4), ENSRNOG00000065690, ENSRNOG00000067643, ENSRNOG00000070832 homologue A0A8I6GE36, D3ZMY4, M0RBD5
  Homologues of Ig heavy chain V-III region BRO = any of ENSRNOG00000063707 homologue A0A8I5Y662, ENSRNOG00000064481 homologue A0A8I5Y9S1, ENSRNOG00000067603 homologue A0A8I6A6C3, ENSRNOG00000062915 homologue A0A8I6A938, A0A8I6AD89, A0A8I6AEB7, ENSRNOG00000063148 homologue A0A8I6AEV5, ENSRNOG00000066971 homologue A0A8I6AH36, ENSRNOG00000062682 homologue A0A8I6AKK2, A0A8I6AM09, A0A8I6AP25, ENSRNOG00000062976 homologue F1LYU3
  Homologues of Ig heavy chain V-III region DOB = any of A0A8I6A583, A0A8I6A8M8, A0A8I6ALW9, ENSRNOG00000067897 homologue A0A8I6GIW0, ENSRNOG00000065283 homologue M0R7Q2, M0RCL7
  Homologues of Ig heavy chain V-II region ARH-77 = any of ENSRNOG00000069940, ENSRNOG00000063341, AABR07065781.1, AABR07065812.2
  Ig Antibody Light Chain = any of Immunoglobulin Kappa Light Chain, Immunoglobulin Lambda Light Chain
  Immunoglobulin Kappa Light Chain = complex of Ig Kappa Light Chain V Region, Homologues of IGKC
  Ig Kappa Light Chain V Region = any of IGKV4-1(21-?) homologue A0A8I6G8Z3, ENSRNOG00000070159, Homologues of IGKVA18(21-?), ENSRNOG00000064041, Homologues of Ig kappa chain V-I region AG, Homologues of Ig kappa chain V-I region BAN, A0A8I5ZQ09, Ig kappa chain V-I region Daudi homologue A0A8I5ZQ09, ENSRNOG00000064085, Ig kappa chain V-II region RPMI 6410 homologue A0A8I6AJ98, Igkvl13, Homologues of IGHV1-2, Homologues of IGKV2D-30
  Homologues of IGKVA18(21-?) = any of ENSRNOG00000066406 homologue A0A8I6AI41, ENSRNOG00000070812 homologue A0A8I6GHG7
  Homologues of Ig kappa chain V-I region AG = any of ENSRNOG00000069193 homologue A0A8I5ZN60, A0A8I6AA60
  Homologues of Ig kappa chain V-I region BAN = any of ENSRNOG00000066904 homologue A0A8I5Y735, A0A8I5Y7P7, A0A8I5ZMM5, ENSRNOG00000069193 homologue A0A8I5ZN60, A0A8I5ZNF0, A0A8I6A2E5, A0A8I6AA60, A0A8I6ACJ3, A0A8I6AFL1, ENSRNOG00000066072 (LOC108349283), A0A8I6AHX0, A0A8I6ANN1, ENSRNOG00000070810, D3ZPL2
  Homologues of IGKV2D-30 = any of A0A0G2JY98, A0A0G2K9Z5, A0A8I5Y9R1, A0A8I5ZTK7, ENSRNOG00000070192, ENSRNOG00000068499, ENSRNOG00000067679, A0A8I6AJ98, IGKV2D-30, ENSRNOG00000065564 homologue D3ZE08, IGKV2D-30 homologue F1LYF1, ENSRNOG00000066431 homologue M0RDZ5
  Homologues of IGKC = any of Iglc1(1-107), Igll1(1-107)
  Immunoglobulin Lambda Light Chain = complex of Ig Lambda Light Chain V Region, Homologues of IGLC1
  Ig Lambda Light Chain V Region = any of Homologues of Ig lambda chain V-IV region Bau, A0A8I6G5H1, A0A8I6A9W1
  Homologues of Ig lambda chain V-IV region Bau = any of AABR07034736.1 homologue A0A0G2JZS9, A0A8I5ZWR1, A0A8I6AAX0, A0A8I6B265, A0A8I6G5H1
  Homologues of IGLC1 = any of IGLC1, Igll1(1-106)
  p-6Y-SYK (Syk): with O4'-phospho-L-tyrosine at 348, O4'-phospho-L-tyrosine at 352, O4'-phospho-L-tyrosine at 525, O4'-phospho-L-tyrosine at 526, O4'-phospho-L-tyrosine at 131, O4'-phospho-L-tyrosine at 323
  clustered IgG-Ag:p-FCGRs:p-6Y-SYK:VAV = complex of VAV1,2,3, PIP3, clustered IgG-Ag:p-FCGRs:p-6Y-SYK
Evidence (PubMed): 8986718, 16546099

Step 2: Phosphorylation of VAV
clustered IgG-Ag:p-FCGRs:p-6Y-SYK:VAV [plasma membrane] + ATP [cytosol] => clustered IgG-Ag:p-FCGRs:p-6Y-SYK:p-VAV [plasma membrane] + ADP [cytosol]
Catalyst: clustered IgG-Ag:p-FCGRs:p-6Y-SYK [plasma membrane], protein tyrosine kinase activity (active unit: p-6Y-SYK (Syk)) (EC 2.7.10.2)
Where:
  clustered IgG-Ag:p-FCGRs:p-6Y-SYK:p-VAV = complex of clustered IgG-Ag:p-FCGRs:p-6Y-SYK, p-VAV family
  p-VAV family = any of phospho-Vav1 {O4'-phospho-L-tyrosine at 174}, phospho-Vav2, phospho-Vav3
  phospho-Vav2: with O4'-phospho-L-tyrosine at 172
  phospho-Vav3: with O4'-phospho-L-tyrosine at 173
Evidence (PubMed): 12670394, 8809042
Leads to: step 3

Step 3: Activation of RAC1 by VAV
GTP [cytosol] + Rac1:GDP [plasma membrane] => GDP [cytosol] + Rac1:GTP [plasma membrane]
Catalyst: clustered IgG-Ag:p-FCGRs:p-6Y-SYK:p-VAV [plasma membrane], guanyl-nucleotide exchange factor activity (active unit: p-VAV family)
Where:
  Rac1:GDP = complex of GDP, Rac1
  Rac1:GTP = complex of GTP, Rac1
Evidence (PubMed): 15169870, 15809313, 18591655, 11950933, 16546099, 8990121

Step 4: Autophosphorylation of PAK1
2 ATP [cytosol] + RAC1:GTP,CDC42:GTP:PAK1 [plasma membrane] => p-S144,T423-PAK1 (Pak1) [cytosol] + Active RAC1/CDC42 [plasma membrane] + 2 ADP [cytosol]
Catalyst: PAK1 [cytosol], protein serine/threonine kinase activity (EC 2.7.11.-)
Where:
  RAC1:GTP,CDC42:GTP:PAK1 = complex of PAK1, Active RAC1/CDC42
  Active RAC1/CDC42 = any of CDC42:GTP, Rac1:GTP
  CDC42:GTP = complex of GTP, CDC42
  p-S144,T423-PAK1 (Pak1): with O-phospho-L-serine at 144, O-phospho-L-threonine at 423
Evidence (PubMed): 11278486, 11804587
Leads on, in another pathway, to: PAK1 phosphorylates myosin phosphatase; PAK1 or PAK2 phosphorylates MYLK; FLNA binds PAK1

Step 5: PAK1 phosphorylates LIMK1
LIMK1 + ATP => p-T508-LIMK1 (Limk1) + ADP
Takes place in: cytosol
Catalyst: p-S144,T423-PAK1 (Pak1), protein serine/threonine kinase activity (EC 2.7.11.-)
Where:
  p-T508-LIMK1 (Limk1): with O-phospho-L-threonine at 508
Evidence (PubMed): 11276226, 10559936
Follows, from another pathway: Autophosphorylation of PAK1,2,3

Step 6: Dimerization of LIMK1 by Hsp90
2 p-T508-LIMK1 (Limk1) + HSP90AA1,HSP90AB1 => pLIMK dimer:HSP-90
Takes place in: cytosol
Where:
  HSP90AA1,HSP90AB1 = any of Hsp90aa1(2-732), Hsp90ab1(2-724)
  pLIMK dimer:HSP-90 = complex of 2 p-T508-LIMK1 (Limk1), HSP90AA1,HSP90AB1
Evidence (PubMed): 16641196, 17188549
Follows, from another pathway: Phosphorylation of LIMK-1 by PAK

Step 7: Transphosphorylation of pLIMK1
ATP + pLIMK dimer:HSP-90 => Active LIMK1 + HSP90AA1,HSP90AB1 + ADP
Takes place in: cytosol
Catalyst: pLIMK dimer:HSP-90, protein serine/threonine kinase activity (active unit: p-T508-LIMK1 (Limk1)) (EC 2.7.11.-)
Where:
  Active LIMK1 = complex of 2 p-S,T508-LIMK1 (Limk1)
  p-S,T508-LIMK1 (Limk1): with O-phospho-L-threonine at 508, O-phospho-L-serine
Evidence (PubMed): 7848918, 16641196, 17188549

Step 8: RAC1 and CDC42 activate PAK1
PAK1 dimer [cytosol] + Active RAC1/CDC42 [plasma membrane] => PAK1 [cytosol] + RAC1:GTP,CDC42:GTP:PAK1 [plasma membrane]
Where:
  PAK1 dimer = complex of 2 PAK1
Evidence (PubMed): 12189515, 10496324, 12488490, 9705280, 11804587, 15548136
Leads on, in another pathway, to: Autophosphorylation of PAK1,2,3

Step 9: Activation of RAC1 by CRKII:DOCK180:ELMO
GTP [cytosol] + Rac1:GDP [plasma membrane] => GDP [cytosol] + Rac1:GTP [plasma membrane]
Catalyst: CRKII:DOCK180:ELMO complex recruited to phagocytic cup [plasma membrane], guanyl-nucleotide exchange factor activity
Where:
  CRKII:DOCK180:ELMO complex recruited to phagocytic cup = complex of CRK:DOCK180:ELMO1,ELMO2, clustered IgG-Ag:p-FCGRs:p-6Y-SYK
  CRK:DOCK180:ELMO1,ELMO2 = complex of Ghost homologue of DOCK1, ELMO1,ELMO2, CRK
  ELMO1,ELMO2 = any of ELMO1, ELMO2
Evidence (PubMed): 17308335

Step 10: RAC1:GTP and PIP3 bind WAVE Regulatory Complex (WRC)
Rac1:GTP [plasma membrane] + PIP3 [plasma membrane] + BAIAP2 [cytosol] + WAVE Regulatory Complex [cytosol] => WRC:IRSp53/58:RAC1:GTP:PIP3 [plasma membrane]
Where:
  WAVE Regulatory Complex = complex of WAVEs, NCKAP1, NCKAP1L, ABI, BRK1, CYFIP1,CYFIP2
  WAVEs = any of WASF2, WASF1, WASF3
  ABI = any of ABI1, ABI2
  CYFIP1,CYFIP2 = any of CYFIP1, CYFIP2
  WRC:IRSp53/58:RAC1:GTP:PIP3 = complex of Rac1:GTP, PIP3, BAIAP2, WAVE Regulatory Complex
Evidence (PubMed): 17183359, 17164293, 9843499, 19917258, 21107423, 16702231, 19206172, 17477841
Follows, from another pathway: DOCK180:ELMO exchanges GTP for GDP, activating RAC1; VEGFA dimer:p-6Y-VEGFR2 dimer:PI3K phosphorylates PIP2 to PIP3; VAV exchanges GTP for GDP on RAC1, activating it; Activation of RAC1 by the PXN:CRK complex
Leads to: step 11

Step 11: ABL phosphorylates WAVEs
3 ATP [cytosol] + WRC:IRSp53/58:RAC1:GTP:PIP3 [plasma membrane] => p-Y-WRC:IRSp53/58:RAC1:GTP:PIP3 [plasma membrane] + 3 ADP [cytosol]
Catalyst: ABL1 [cytosol], protein tyrosine kinase activity (EC 2.7.10.2)
Where:
  p-Y-WRC:IRSp53/58:RAC1:GTP:PIP3 = complex of Rac1:GTP, p-Y-WRC, PIP3, BAIAP2
  p-Y-WRC = complex of NCKAP1, NCKAP1L, ABI, p-Y-WAVE, BRK1, CYFIP1,CYFIP2
  p-Y-WAVE = any of phospho-Wasf2 {O4'-phospho-L-tyrosine at 150}, phospho-Wasf1 {O4'-phospho-L-tyrosine at 151}, phospho-Wasf3 {O4'-phospho-L-tyrosine at 151}
Evidence (PubMed): 15657136, 21107423
Leads to: step 12

Step 12: p-ERK phosphorylates WAVEs and ABI
8 ATP [cytosol] + p-Y-WRC:IRSp53/58:RAC1:GTP:PIP3 [plasma membrane] => p-Y,S,T-WRC:IRSp53/58:RAC1:GTP:PIP3 [cytosol] + 8 ADP [cytosol]
Catalyst: p-ERK dimer [cytosol], protein serine/threonine kinase activity (EC 2.7.11.-)
Where:
  p-Y,S,T-WRC:IRSp53/58:RAC1:GTP:PIP3 = complex of Rac1:GTP, PIP3, BAIAP2, p-Y,S,T-WRC
  p-Y,S,T-WRC = complex of p-Y,S,T-WAVE, p-ABI, NCKAP1, NCKAP1L, BRK1, CYFIP1,CYFIP2
  p-Y,S,T-WAVE = any of phospho-Wasf2 {O-phospho-L-serine at 343, O-phospho-L-threonine at 346, O4'-phospho-L-tyrosine at 150}, phospho-Wasf1 {O4'-phospho-L-tyrosine at 151, O-phospho-L-serine, O-phospho-L-threonine}, phospho-Wasf3 {O4'-phospho-L-tyrosine at 151, O-phospho-L-serine, O-phospho-L-threonine}
  p-ABI = any of phospho-Abi1, p-4S-ABI2
  phospho-Abi1: with O-phospho-L-serine at 183, O-phospho-L-serine at 216, O-phospho-L-serine at 225, O-phospho-L-serine at 392, O-phospho-L-serine at 410
  p-4S-ABI2: with O-phospho-L-serine at 183, O-phospho-L-serine at 216, O-phospho-L-serine at 227, O-phospho-L-serine at 416
  p-ERK dimer = any of p-T202, Y204 MAPK3 dimer, p-T185,Y187 MAPK1 dimer
  p-T202, Y204 MAPK3 dimer = complex of 2 p-T202,Y204-MAPK3 (Mapk3)
  p-T202,Y204-MAPK3 (Mapk3): with O-phospho-L-threonine at 202, O4'-phospho-L-tyrosine at 204
  p-T185,Y187 MAPK1 dimer = complex of 2 p-T185,Y187-MAPK1 (Mapk1)
  p-T185,Y187-MAPK1 (Mapk1): with O-phospho-L-threonine at 185, O4'-phospho-L-tyrosine at 187
Evidence (PubMed): 15657136, 21107423, 17202194, 21419341

Step 13: (WASPs, WAVE):G-actin:ARP2/3 binds F-actin
F-actin + WAVE2, WASP, N-WASP:ARP2/3 complex:G-actin => Mother filament:branching complex
Takes place in: cytosol
Where:
  WAVE2, WASP, N-WASP:ARP2/3 complex:G-actin = complex of G-actin, WAVE2, WASP, N-WASP, ARP2/3 complex (ATP bound)
  G-actin = complex of ATP, actin
  actin = any of Actin (Actg1), Actb
  WAVE2, WASP, N-WASP = any of CDC42:GTP:p-Y-WASP/p-Y-WASL:WIP:SH3 proteins, p-Y,S,T-WRC:IRSp53/58:RAC1:GTP:PIP3, p-Y-WRC:IRSp53/58:RAC1:GTP:PIP3
  CDC42:GTP:p-Y-WASP/p-Y-WASL:WIP:SH3 proteins = complex of CDC42:GTP, WIP family proteins, PIP2, Ghost homologue of p-Y291-WASP/p-Y256-N-WASP, SH3 domain proteins
  WIP family proteins = any of WIPF1, WIPF3
  PIP2 = 1-phosphatidyl-1D-myo-inositol 4,5-bisphosphate(5-)
  SH3 domain proteins = any of GRB2-1, NCK1, Nckipsd
  ARP2/3 complex (ATP bound) = complex of ARPC5, ACTR2:ATP, ARPC1A, B2RZ72, ACTR3:ATP, ARPC3, ARPC2, ARPC1B
  ACTR2:ATP = complex of ACTR2, ATP
  ACTR3:ATP = complex of ATP, ACTR3
  Mother filament:branching complex = complex of F-actin, WAVE2, WASP, N-WASP:ARP2/3 complex:G-actin
Evidence (PubMed): 11231582, 16262445, 15040784, 9600938, 12743368, 21093244, 11741539, 10878802, 18391171, 17477841, 10801131
Leads to: step 14

Step 14: Detachment of WASP/WAVE
Mother filament:branching complex => Mother filament:ARP2/3:actin:ADP + WAVE2, WASP, N-WASP
Takes place in: cytosol
Where:
  Mother filament:ARP2/3:actin:ADP = complex of F-actin, ARP2/3 complex (ATP bound), Actin:ADP
  Actin:ADP = complex of actin, ADP
Evidence (PubMed): 16880808, 12743368
Leads to: step 15

Step 15: Branching and elongation of mother and daughter filaments
Mother filament:ARP2/3:actin:ADP + 3 G-actin => Mother filament:branching complex:daughter filament
Takes place in: cytosol
Where:
  Mother filament:branching complex:daughter filament = complex of 2 F-actin, ARP2/3 complex (ATP bound)
Evidence (PubMed): 15040784, 18391171
Leads to: step 16

Step 16: Extension of pseudopodia by myosin-X in a PI3K dependent manner
Myosin-X dimer [cytosol] + ATP [cytosol] + Mother filament:branching complex:daughter filament [cytosol] + PI(3,4)P2 [plasma membrane] => Actin filament bound Myosin-X [plasma membrane] + Pi [cytosol]
Catalyst: Myosin-X dimer [cytosol], cytoskeletal motor activity
Where:
  Myosin-X dimer = complex of 2 MYO10
  PI(3,4)P2 = 1-phosphatidyl-1D-myo-inositol 3,4-bisphosphate
  Actin filament bound Myosin-X = complex of Myosin-X dimer, Mother filament:branching complex:daughter filament, PI(3,4)P2, ADP
Evidence (PubMed): 12105426, 20392702, 12055636, 16368530
Follows, from another pathway: PI3K phosphorylates PIP2 to PIP3

Step 17: Role of myosins in phagosome formation
ATP [cytosol] + clustered IgG-Ag:p-FCGRs [plasma membrane] + Mother filament:branching complex:daughter filament [cytosol] + Myosin [cytosol] => Myosin-Actin filaments [cytosol] + clustered IgG-Ag:p-FCGRs [plasma membrane] + Pi [cytosol]
Where:
  Myosin = any of MYO1C, MYO9B, MYH9, MYO5A
  Myosin-Actin filaments = complex of Mother filament:branching complex:daughter filament, ADP, Myosin
Evidence (PubMed): 11854399, 15466916, 18322649, 9885284, 16368530

Step 18: Src phosphorylate WASP,N-WASP
2 ATP [cytosol] + CDC42:GTP:WASP/N-WASP:WIP:SH3 proteins [plasma membrane] => CDC42:GTP:p-Y-WASP/p-Y-WASL:WIP:SH3 proteins [plasma membrane] + 2 ADP [cytosol]
Catalyst: Src-kinases [cytosol], protein tyrosine kinase activity (EC 2.7.10.2)
Where:
  CDC42:GTP:WASP/N-WASP:WIP:SH3 proteins = complex of CDC42:GTP, WIP family proteins, PIP2, Ghost homologue of WASP/N-WASP, SH3 domain proteins
  Src-kinases = any of PTK2, BTK
Evidence (PubMed): 17183359, 14676198, 12235133

Participating genes (157): A0A0G2JY98, A0A0G2JZS9, A0A0G2K980, A0A0G2K9Z5, A0A8I5Y4D3, A0A8I5Y662, A0A8I5Y735, A0A8I5Y7P7, A0A8I5Y817, A0A8I5Y846, A0A8I5Y9R1, A0A8I5Y9S1, A0A8I5YB87, A0A8I5ZMM5, A0A8I5ZN60, A0A8I5ZNF0, A0A8I5ZQ09, A0A8I5ZTK7, A0A8I5ZWR1, A0A8I6A2E5, A0A8I6A583, A0A8I6A6C3, A0A8I6A6W7, A0A8I6A8M8, A0A8I6A938, A0A8I6A9W1, A0A8I6AA60, A0A8I6AAX0, A0A8I6ACJ3, A0A8I6AD89, A0A8I6ADW6, A0A8I6AEB7, A0A8I6AEV5, A0A8I6AFL1, A0A8I6AH36, A0A8I6AHX0, A0A8I6AHX6, A0A8I6AI27, A0A8I6AI41, A0A8I6AIU4, A0A8I6AJ98, A0A8I6AJF8, A0A8I6AJQ0, A0A8I6AKH5, A0A8I6AKK2, A0A8I6ALW9, A0A8I6AM09, A0A8I6ANN1, A0A8I6ANR9, A0A8I6AP25, A0A8I6AUX9, A0A8I6B265, A0A8I6G2R9, A0A8I6G5H1, A0A8I6G8Z3, A0A8I6GB19, A0A8I6GB78, A0A8I6GB90, A0A8I6GC23, A0A8I6GE36, A0A8I6GHG7, A0A8I6GIW0, AABR07065781.1, AABR07065812.2, AABR07065813.1, Abi1, Abi2, Abl1, Actb, Actg1, Actr2, Actr3, Arpc1a, Arpc1b, Arpc2, Arpc3, Arpc5, B2RZ72, Baiap2, Brk1, Btk, Cd3g, Cdc42, Crk, Cyfip1, Cyfip2, D3ZC54, D3ZCD6, D3ZE08, D3ZMY4, D3ZPL2, D3ZWD9, ENSRNOG00000062685, ENSRNOG00000062820, ENSRNOG00000063341, ENSRNOG00000064041, ENSRNOG00000064085, ENSRNOG00000065690, ENSRNOG00000066926, ENSRNOG00000067643, ENSRNOG00000067679, ENSRNOG00000068499, ENSRNOG00000069940, ENSRNOG00000070159, ENSRNOG00000070192, ENSRNOG00000070415, ENSRNOG00000070810, Elmo1, Elmo2, F1LYF1, F1LYM5, F1LYU3, Fcgr1a, Fcgr2b, Grb2, Hsp90aa1, Hsp90ab1, Ighl12, Ighl4, Ighv-ps3, Igkvl13, Iglc1, Igll1, LOC108349283, LOC120093169, Limk1, M0R692, M0R7Q2, M0RBD5, M0RCL7, M0RDZ5, M0RE02, Mapk1, Mapk3, Myh9, Myo10, Myo1c, Myo5a, Myo9b, Nck1, Nckap1, Nckap1l, Nckipsd, P20759, P20762, Pak1, Ptk2, Rac1, Syk, Vav1, Vav2, Vav3, Wasf1, Wasf2, Wasf3, Wipf1, Wipf3

These steps make up the pathway: Regulation of actin dynamics for phagocytic cup formation
Reactome R-RNO-2029482

Part of: Fcgamma receptor (FCGR) dependent phagocytosis

Evidence (PubMed): 15452139, 17477841, 15981459